KDO(2)-lipid A biosynthesis in Mesorhizobium prunaredense

Class: Glycolipid biosynthesis. Proteins placed by automatic annotation (unreviewed entries).

Other members. Genes: acpP (BQ8794_60006, A0A1R3VFT7), acpXL (BQ8794_80141, A0A1R3VIR9)
